# Valine, leucine and isoleucine biosynthesis - Bacillus arachidis
KEGG pathway bard00290
Organism: Bacillus arachidis (Prokaryotes > Bacteria > Bacilli > Bacillus)
Projected from a reference pathway through KEGG orthologs, so not all of it need apply to this organism.
Class: Metabolism > Amino acid metabolism

## Valine/isoleucine biosynthesis, pyruvate => valine / 2-oxobutanoate => isoleucine (module M00019, complete in this genome)
(1) Pyruvate => (S)-2-Acetolactate. (S)-2-Acetolactate + CO2 <=> 2 Pyruvate (R00226, EC 2.2.1.6). Catalysed by acetolactate synthase I/II/III large subunit: ilvB (QRY57_08755), ilvB (QRY57_10380); acetolactate synthase I/III small subunit: ilvN (QRY57_08760), QRY57_10385.
(2) (S)-2-Acetolactate <=> 3-Hydroxy-3-methyl-2-oxobutanoic acid (R05071, EC 1.1.1.86). Catalysed by ketol-acid reductoisomerase: ilvC (QRY57_08765), QRY57_10390.
(3) 3-Hydroxy-3-methyl-2-oxobutanoic acid <=> (R)-2,3-Dihydroxy-3-methylbutanoate. (R)-2,3-Dihydroxy-3-methylbutanoate + NADP+ <=> 3-Hydroxy-3-methyl-2-oxobutanoic acid + NADPH + H+ (R04440, EC 1.1.1.86). Catalysed by ketol-acid reductoisomerase: ilvC, QRY57_10390.
  Alternative to steps 2-3: (S)-2-Acetolactate => (R)-2,3-Dihydroxy-3-methylbutanoate. (R)-2,3-Dihydroxy-3-methylbutanoate + NADP+ <=> (S)-2-Acetolactate + NADPH + H+ (R04439, EC 1.1.1.86). Catalysed by ketol-acid reductoisomerase: ilvC, QRY57_10390.
(4) (R)-2,3-Dihydroxy-3-methylbutanoate => 3-Methyl-2-oxobutanoic acid. (R)-2,3-Dihydroxy-3-methylbutanoate <=> 3-Methyl-2-oxobutanoic acid + H2O (R04441, EC 4.2.1.9). Catalysed by dihydroxy-acid dehydratase: ilvD (QRY57_10395).
(5) 3-Methyl-2-oxobutanoic acid => L-Valine. L-Valine + 2-Oxoglutarate <=> 3-Methyl-2-oxobutanoic acid + L-Glutamate (R01214, EC 2.6.1.42). Catalysed by branched-chain amino acid aminotransferase: ilvE (QRY57_08750), ilvE (QRY57_10375).
(6) New starting compound: 2-Oxobutanoate => (S)-2-Aceto-2-hydroxybutanoate. Pyruvate + 2-Oxobutanoate <=> (S)-2-Aceto-2-hydroxybutanoate + CO2 (R08648, EC 2.2.1.6). Catalysed by acetolactate synthase I/II/III large subunit: ilvB; acetolactate synthase I/III small subunit: ilvN, QRY57_10385.
(7) (S)-2-Aceto-2-hydroxybutanoate <=> (R)-3-Hydroxy-3-methyl-2-oxopentanoate (R05069, EC 1.1.1.86). Catalysed by ketol-acid reductoisomerase: ilvC, QRY57_10390.
(8) (R)-3-Hydroxy-3-methyl-2-oxopentanoate <=> (R)-2,3-Dihydroxy-3-methylpentanoate. (R)-2,3-Dihydroxy-3-methylpentanoate + NADP+ <=> (R)-3-Hydroxy-3-methyl-2-oxopentanoate + NADPH + H+ (R05068, EC 1.1.1.86). Catalysed by ketol-acid reductoisomerase: ilvC, QRY57_10390.
(9) (R)-2,3-Dihydroxy-3-methylpentanoate => (S)-3-Methyl-2-oxopentanoic acid. (R)-2,3-Dihydroxy-3-methylpentanoate <=> (S)-3-Methyl-2-oxopentanoic acid + H2O (R05070, EC 4.2.1.9). Catalysed by dihydroxy-acid dehydratase: ilvD.
(10) (S)-3-Methyl-2-oxopentanoic acid => L-Isoleucine. L-Isoleucine + 2-Oxoglutarate <=> (S)-3-Methyl-2-oxopentanoic acid + L-Glutamate (R02199, EC 2.6.1.42). Catalysed by branched-chain amino acid aminotransferase: ilvE.

## Leucine biosynthesis, 2-oxoisovalerate => 2-oxoisocaproate (module M00432, complete in this genome)
(1) 3-Methyl-2-oxobutanoic acid + Acetyl-CoA => alpha-Isopropylmalate. alpha-Isopropylmalate + CoA <=> Acetyl-CoA + 3-Methyl-2-oxobutanoic acid + H2O (R01213, EC 2.3.3.13). Catalysed by 2-isopropylmalate synthase: QRY57_14005, QRY57_08770.
(2) alpha-Isopropylmalate <=> (2R,3S)-3-Isopropylmalate. alpha-Isopropylmalate <=> 2-Isopropylmaleate + H2O (R03968, EC 4.2.1.33). Catalysed by 3-isopropylmalate/(R)-2-methylmalate dehydratase large subunit: leuC (QRY57_08780); 3-isopropylmalate/(R)-2-methylmalate dehydratase small subunit: leuD (QRY57_08785). Then: (2R,3S)-3-Isopropylmalate <=> 2-Isopropylmaleate + H2O (R04001, EC 4.2.1.33). Catalysed by 3-isopropylmalate/(R)-2-methylmalate dehydratase large subunit: leuC; 3-isopropylmalate/(R)-2-methylmalate dehydratase small subunit: leuD.
(3) (2R,3S)-3-Isopropylmalate => 4-Methyl-2-oxopentanoate. (2R,3S)-3-Isopropylmalate + NAD+ <=> (2S)-2-Isopropyl-3-oxosuccinate + NADH + H+ (R04426, EC 1.1.1.85). Catalysed by 3-isopropylmalate dehydrogenase: leuB (QRY57_08775). Then: 4-Methyl-2-oxopentanoate + CO2 <=> (2S)-2-Isopropyl-3-oxosuccinate (R01652). Non-enzymatic.

## Isoleucine biosynthesis, pyruvate => 2-oxobutanoate (module M00535, partly present)
(1) Pyruvate => (R)-2-Methylmalate. Reaction R07399. No gene is listed for this step.
(2) (R)-2-Methylmalate => 2-Methylmaleate. (R)-2-Methylmalate <=> 2-Methylmaleate + H2O (R03896, EC 4.2.1.35). Catalysed by 3-isopropylmalate/(R)-2-methylmalate dehydratase large subunit: leuC; 3-isopropylmalate/(R)-2-methylmalate dehydratase small subunit: leuD.
(3) 2-Methylmaleate => D-erythro-3-Methylmalate. 2-Methylmaleate + H2O <=> D-erythro-3-Methylmalate (R03898, EC 4.2.1.35). Catalysed by 3-isopropylmalate/(R)-2-methylmalate dehydratase large subunit: leuC; 3-isopropylmalate/(R)-2-methylmalate dehydratase small subunit: leuD.
(4) D-erythro-3-Methylmalate => 2-Oxobutanoate. 2-Oxobutanoate + CO2 + NADH + H+ <=> D-erythro-3-Methylmalate + NAD+ (R00994, EC 1.1.1.85). Catalysed by 3-isopropylmalate dehydrogenase: leuB.

## Further reactions
  L-Threonine => 2-Oxobutanoate. L-Threonine <=> 2-Oxobutanoate + Ammonia (R00996, EC 4.3.1.19). Catalysed by threonine dehydratase: ilvA (QRY57_03875), ilvA (QRY57_10400).
  3-Methyl-2-oxobutanoic acid => L-Valine. L-Valine + H2O + NAD+ <=> 3-Methyl-2-oxobutanoic acid + Ammonia + NADH + H+ (R01434, EC 1.4.1.9). Catalysed by leucine dehydrogenase: QRY57_20625.
  (S)-3-Methyl-2-oxopentanoic acid => L-Isoleucine. L-Isoleucine + NAD+ + H2O <=> (S)-3-Methyl-2-oxopentanoic acid + Ammonia + NADH + H+ (R02196, EC 1.4.1.9). Catalysed by leucine dehydrogenase: QRY57_20625.
  L-Leucine <=> 4-Methyl-2-oxopentanoate. L-Leucine + H2O + NAD+ <=> 4-Methyl-2-oxopentanoate + Ammonia + NADH + H+ (R01088, EC 1.4.1.9). Catalysed by leucine dehydrogenase: QRY57_20625.
  L-Leucine <=> 4-Methyl-2-oxopentanoate. L-Leucine + 2-Oxoglutarate <=> 4-Methyl-2-oxopentanoate + L-Glutamate (R01090, EC 2.6.1.42). Catalysed by branched-chain amino acid aminotransferase: ilvE.

## Compounds on the reference map, across all species
Pyruvate; Acetyl-CoA; 2-Oxobutanoate; L-Leucine; 3-Methyl-2-oxobutanoic acid; L-Valine; L-Threonine; 4-Methyl-2-oxopentanoate; L-Isoleucine; (S)-3-Methyl-2-oxopentanoic acid; 2-Methylmaleate; alpha-Isopropylmalate; (R)-2-Methylmalate; 2-Isopropylmaleate; 3-Hydroxy-3-methyl-2-oxobutanoic acid; (2S)-2-Isopropyl-3-oxosuccinate; (R)-2,3-Dihydroxy-3-methylbutanoate; (2R,3S)-3-Isopropylmalate; (S)-2-Aceto-2-hydroxybutanoate; (R)-2,3-Dihydroxy-3-methylpentanoate; (S)-2-Acetolactate; D-erythro-3-Methylmalate; (R)-3-Hydroxy-3-methyl-2-oxopentanoate

## Modules complete in this genome
  Valine/isoleucine biosynthesis, pyruvate => valine / 2-oxobutanoate => isoleucine (M00019)
  Isoleucine biosynthesis, threonine => 2-oxobutanoate => isoleucine (M00570)
  Leucine biosynthesis, 2-oxoisovalerate => 2-oxoisocaproate (M00432)

## Related pathways
  Glycine, serine and threonine metabolism; Valine, leucine and isoleucine degradation; Pyruvate metabolism
